Ethylbenzene degradation in Krokinobacter sp. (strain 4H-3-7-5)
Subsystem of Path2Models BMID000000140497, a genome-scale metabolic model of Krokinobacter sp. (strain 4H-3-7-5). It holds 1 reaction and 1 gene.
The model assigns no subsystems; reactions are grouped by the KEGG pathway of their KEGG reaction, so a group may be only a fragment of its pathway. Arrows are two-way because the pipeline did not curate directions.

reaction | equation | compartment | EC | gene rule | PMID
R05506 | CoA + 3-oxo-3-phenylpropionyl-CoA ⇌ acetyl-CoA(4-) + benzoyl-CoA | intracellular | 2.3.1.-, 2.3.1.16 | Krodi_2827 | -